L-methionine biosynthesis via de novo pathway in Perca fluviatilis

Class: Amino-acid biosynthesis. Proteins placed by automatic annotation (unreviewed entries).

Sub-pathway: L-methionine from L-homocysteine (MetH route)
Step 1 of 1: methionine synthase (EC 2.1.1.13). Genes: PFLUV_G00248790 (A0A6A5E7T2)
  (6S)-5-methyl-5,6,7,8-tetrahydrofolate + L-homocysteine = (6S)-5,6,7,8-tetrahydrofolate + L-methionine [RHEA:11172]

Not placed at a step:
Other members. Genes: PFLUV_G00204560 (A0A6A5E5G9), PFLUV_G00115910 (A0A6A5EAY2), PFLUV_G00072470 (A0A6A5FEH1), PFLUV_G00069570 (A0A6A5FGP0), PFLUV_G00072460 (A0A6A5FH36)
